Fatty Acid Degradation in Lentimicrobium saccharophilum TBC1
Subsystem of EMBL GEMs Lentimicrobium saccharophilum TBC1, a genome-scale metabolic model of Lentimicrobium saccharophilum TBC1. It holds 3 reactions and 5 genes.
The model file names no subsystems; reactions are grouped by the subsystem or pathway that their identifiers have in BiGG, VMH, KEGG or MetaCyc, so a group may be only a fragment of its pathway.

reaction | equation | compartment | EC | gene rule | PMID
Acyl-CoA dehydrogenase (butanoyl-CoA) | Crotonoyl-CoA + H+ + NADH → Butanoyl-CoA + NAD+ | cytosol | 1.3.99.2 | WP_062042343.1 or WP_062043030.1 or WP_062044009.1 | -
Acyl-CoA dehydrogenase (hexanoyl-CoA) | H+ + Trans-Hex-2-enoyl-CoA + NADH → Hexanoyl-CoA (n-C6:0CoA) + NAD+ | cytosol | 1.3.1.44 | WP_062043030.1 or WP_062044009.1 | -
Fatty acid  CoA ligase  tetradecanoate | ATP + CoA + Tetradecanoate (n-C14:0) → AMP + Diphosphate + Tetradecanoyl-CoA (n-C14:0CoA) | cytosol | - | WP_062041352.1 or WP_062043764.1 | -

Genes: WP_062042343.1, WP_062043030.1, WP_062044009.1, WP_062041352.1, WP_062043764.1